Organism: Cenchrus purpureus
Source: MapMan bin assignment (PLAZA 5.0)

Genes assigned to this bin (2):
- GWHGAORA016781
- GWHGAORA053085

MapMan bin: Cell cycle organisation > DNA replication > initiation > MCM8-9 auxiliary complex > component MCM9
Identifier: 13.2.2.2.2
Parent bin: Cell cycle organisation > DNA replication > initiation > MCM8-9 auxiliary complex
